Organism: Paenibacillus oryzae. Proteins placed by automatic annotation (unreviewed entries).

Member: thymidylate synthase (EC 2.1.1.45). Genes: thyA (A7K91_21810, A0A1A5YN16)
  dUMP + (6R)-5,10-methylene-5,6,7,8-tetrahydrofolate = 7,8-dihydrofolate + dTMP [RHEA:12104]

Pathway: dTTP biosynthesis (pyrimidine metabolism) in Paenibacillus oryzae.
